Phytohormone action > auxin > biosynthesis > indole-3-pyruvic acid (IPyA) pathway > flavin-dependent monooxygenase (YUCCA)
Saccharum spontaneum, MapMan bin assignment (PLAZA 5.0)

Identifier: 11.2.1.1.2
Parent bin: Phytohormone action > auxin > biosynthesis > indole-3-pyruvic acid (IPyA) pathway

Genes assigned to this bin (35):
Sspon.01G0003550-1A, Sspon.01G0003550-2B, Sspon.02G0040080-1B, Sspon.02G0040080-2D, Sspon.02G0044400-1B, Sspon.02G0044400-2D, Sspon.02G0053970-1C, Sspon.03G0007120-1A, Sspon.03G0007120-1T, Sspon.03G0007120-2D, Sspon.03G0007120-2T, Sspon.03G0010320-1A, Sspon.03G0010320-2B, Sspon.03G0010320-3C, Sspon.03G0024420-1A, Sspon.03G0024420-1P, Sspon.03G0024420-2C, Sspon.03G0024420-3D, Sspon.03G0034820-1B, Sspon.03G0034820-1T, Sspon.03G0034820-2C, Sspon.03G0042870-1P, Sspon.03G0042870-2D, Sspon.05G0014830-1A, Sspon.05G0014830-1P,
Sspon.05G0014830-2C, Sspon.05G0014830-3D, Sspon.05G0028160-1B, Sspon.05G0028160-1P, Sspon.05G0028160-2C, Sspon.05G0028160-2P, Sspon.06G0000150-1A, Sspon.06G0000150-2D, Sspon.07G0020030-1A, Sspon.07G0020030-2D
